EMBL GEMs Archangium gephyra DSM 2261: Tyrosine, Tryptophan, and Phenylalanine Metabolism
Organism: Archangium gephyra DSM 2261
21 reactions and 33 genes.
The model file names no subsystems; reactions are grouped by the subsystem or pathway that their identifiers have in BiGG, VMH, KEGG or MetaCyc, so a group may be only a fragment of its pathway.

1. 3-deoxy-D-arabino-heptulosonate 7-phosphate synthetase, EC 2.5.1.54
   D-Erythrose 4-phosphate + H2O + Phosphoenolpyruvate → 2-Dehydro-3-deoxy-D-arabino-heptonate 7-phosphate + Phosphate  (cytosol)
   Genes: WP_047857027.1 or WP_047860405.1 or WP_075335966.1

2. 3-dehydroquinate synthase, EC 4.2.3.4
   2-Dehydro-3-deoxy-D-arabino-heptonate 7-phosphate → 3-Dehydroquinate + Phosphate  (cytosol)
   Genes: WP_047857468.1

3. 3-dehydroquinate dehydratase, irreversible, EC 4.2.1.10
   3-Dehydroquinate → 3-Dehydroshikimate + H2O  (cytosol)
   Genes: WP_047855809.1 or WP_047857060.1

4. Shikimate dehydrogenase, EC 1.1.1.282
   3-Dehydroshikimate + H+ + NADPH ⇌ NADP+ + Shikimate  (cytosol)

5. Shikimate kinase, EC 2.7.1.71
   ATP + Shikimate → ADP + H+ + Shikimate 5-phosphate  (cytosol)
   Genes: WP_047857468.1

6. 3-phosphoshikimate 1-carboxyvinyltransferase, EC 2.5.1.19
   Phosphoenolpyruvate + Shikimate 5-phosphate ⇌ 5-O-(1-Carboxyvinyl)-3-phosphoshikimate + Phosphate  (cytosol)
   Genes: WP_047857465.1

7. Chorismate synthase, EC 4.2.3.5
   5-O-(1-Carboxyvinyl)-3-phosphoshikimate → Chorismate + Phosphate  (cytosol)
   Genes: WP_047857466.1

8. Anthranilate synthase, EC 4.1.3.27
   Chorismate + L-Glutamine → Anthranilate + L-Glutamate + H+ + Pyruvate  (cytosol)
   Genes: WP_047856536.1 or (WP_047860243.1 and WP_047860244.1)

9. Anthranilate phosphoribosyltransferase, EC 2.4.2.18
   Anthranilate + 5-Phospho-alpha-D-ribose 1-diphosphate → Diphosphate + N-(5-Phospho-D-ribosyl)anthranilate  (cytosol)
   Genes: WP_047860232.1

10. Phosphoribosylanthranilate isomerase (irreversible), EC 5.3.1.24
   N-(5-Phospho-D-ribosyl)anthranilate → 1-(2-Carboxyphenylamino)-1-deoxy-D-ribulose 5-phosphate  (cytosol)
   Genes: WP_047860234.1 or WP_047860935.1

11. Indole-3-glycerol-phosphate synthase, EC 4.1.1.48
   1-(2-Carboxyphenylamino)-1-deoxy-D-ribulose 5-phosphate + H+ → C'-(3-Indolyl)-glycerol 3-phosphate + CO2 + H2O  (cytosol)
   Genes: WP_047860233.1 or WP_053066323.1

12. Tryptophan synthase (indoleglycerol phosphate), EC 4.2.1.20
   C'-(3-Indolyl)-glycerol 3-phosphate + L-Serine → Glyceraldehyde 3-phosphate + H2O + L-Tryptophan  (cytosol)
   Genes: WP_047863039.1 or (WP_047860235.1 and WP_047863039.1)

13. Tryptophan synthase (indoleglycerol phosphate), EC 4.2.1.20
   C'-(3-Indolyl)-glycerol 3-phosphate → Glyceraldehyde 3-phosphate + Indole  (cytosol)
   Genes: WP_047860235.1

14. Tryptophan synthase (indole), EC 4.2.1.20
   Indole + L-Serine → H2O + L-Tryptophan  (cytosol)
   Genes: WP_047863039.1

15. Phenylalanine transaminase, EC 2.6.1.9
   2-Oxoglutarate + L-Phenylalanine ⇌ L-Glutamate + Phenylpyruvate  (cytosol)
   Genes: WP_047854821.1 or WP_047854833.1 or WP_047855069.1 or WP_047857721.1 or WP_047857870.1 or WP_047858130.1 or WP_047858195.1 or WP_047858360.1 or WP_047862524.1 or WP_053066663.1 or WP_082175456.1

16. Tyrosine transaminase, EC 2.6.1.1, 2.6.1.5, 2.6.1.57
   2-Oxoglutarate + L-Tyrosine ⇌ 3-(4-Hydroxyphenyl)pyruvate + L-Glutamate  (cytosol)
   Genes: WP_047854821.1 or WP_047854833.1 or WP_047857721.1 or WP_047857870.1 or WP_047858130.1 or WP_047858195.1 or WP_047858360.1 or WP_047862524.1 or WP_082175456.1

17. Indolepyruvate ferredoxin oxidoreductase (phenylpyvurate)
   CoA + Phenylpyruvate + Ferredoxin (oxidized form 4:2) ⇌ CO2 + H+ + Phenylacetyl-CoA + Ferredoxin (reduced form 4:2)  (cytosol)

18. Chorismate mutase, EC 5.4.99.5
   Chorismate → Prephenate  (cytosol)
   Genes: WP_047855046.1 or WP_047857445.1 or WP_075335966.1 or WP_082175271.1

19. Prephenate dehydrogenase, EC 1.3.1.12
   NAD+ + Prephenate → 3-(4-Hydroxyphenyl)pyruvate + CO2 + NADH  (cytosol)
   Genes: WP_047855046.1 or WP_047857441.1

20. Prephenate dehydratase, EC 4.2.1.91
   H+ + Prephenate → CO2 + H2O + Phenylpyruvate  (cytosol)
   Genes: WP_047857445.1 or WP_082175271.1

21. Indole 3 pyruvate decarboxylase, EC 4.1.1.74
   H+ + Indolepyruvate ⇌ CO2 + Indole 3 acetaldehyde  (cytosol)